Organism: Posidoniimonas corsicana. Proteins placed by automatic annotation (unreviewed entries).

Sub-pathway: (S)-dihydroorotate from bicarbonate
Step 1 of 3: carbamoyl-phosphate synthase (glutamine-hydrolyzing) (EC 6.3.5.5); glutaminase (EC 3.5.1.2). Genes: carA (KOR34_30640, A0A5C5VHN9)
  hydrogencarbonate + L-glutamine + 2 ATP + H2O = carbamoyl phosphate + L-glutamate + 2 ADP + phosphate + 2 H(+) [RHEA:18633]
  L-glutamine + H2O = L-glutamate + NH4(+) [RHEA:15889]
Step 1 of 3: carbamoyl-phosphate synthase (glutamine-hydrolyzing) (EC 6.3.5.5); carbamoyl-phosphate synthase (ammonia) (EC 6.3.4.16). Genes: carB (KOR34_29260, A0A5C5VJ62)
  hydrogencarbonate + L-glutamine + 2 ATP + H2O = carbamoyl phosphate + L-glutamate + 2 ADP + phosphate + 2 H(+) [RHEA:18633]
  hydrogencarbonate + NH4(+) + 2 ATP = carbamoyl phosphate + 2 ADP + phosphate + 2 H(+) [RHEA:18029]

Sub-pathway: UMP from orotate
Step 1 of 2: orotate phosphoribosyltransferase (EC 2.4.2.10). Genes: pyrE (KOR34_52970, A0A5C5UUT0)
  orotidine 5'-phosphate + diphosphate = orotate + 5-phospho-alpha-D-ribose 1-diphosphate [RHEA:10380]
Step 2 of 2: orotidine-5'-phosphate decarboxylase (EC 4.1.1.23). Genes: pyrF (KOR34_52130, A0A5C5USG2)
  orotidine 5'-phosphate + H(+) = UMP + CO2 [RHEA:11596]

Not placed at a step:
Member. Genes: pyrD (KOR34_12280, A0A5C5VCI1)
  (S)-dihydroorotate + A = orotate + AH2 [RHEA:18073]
Other members. Genes: pyrB (KOR34_09600, A0A5C5VCV2)

Pathway: UMP biosynthesis via de novo pathway (pyrimidine metabolism) in Posidoniimonas corsicana.
